A KEGG organism pathway
Organism: Lysinibacillus pakistanensis (Prokaryotes > Bacteria > Bacilli > Lysinibacillus)
Genes are placed on KEGG's reference pathway by orthology. The organism may not use every step.

Reaction sequence 1
(1) L-Aspartate => Iminoaspartate. L-Aspartate + Oxygen <=> Iminoaspartate + Hydrogen peroxide (R00481, EC 1.4.3.16). Catalysed by L-aspartate oxidase: nadB (GDS87_18750).
(2) Iminoaspartate => Quinolinate. Quinolinate + 2 H2O + Orthophosphate <=> Iminoaspartate + Glycerone phosphate (R04292, EC 2.5.1.72). Catalysed by quinolinate synthase: nadA (GDS87_18760).
(3) Quinolinate => Nicotinate D-ribonucleotide. Nicotinate D-ribonucleotide + Diphosphate + CO2 <=> Quinolinate + 5-Phospho-alpha-D-ribose 1-diphosphate (R03348, EC 2.4.2.19). Catalysed by nicotinate-nucleotide pyrophosphorylase (carboxylating): nadC (GDS87_18755).
(4) Nicotinate D-ribonucleotide <=> Deamino-NAD+. ATP + Nicotinate D-ribonucleotide <=> Diphosphate + Deamino-NAD+ (R03005, EC 2.7.7.18). Catalysed by nicotinate-nucleotide adenylyltransferase: nadD (GDS87_01300), GDS87_16540.
(5) Deamino-NAD+ => NAD+. ATP + Deamino-NAD+ + Ammonia <=> AMP + Diphosphate + NAD+ (R00189, EC 6.3.1.5). Catalysed by NAD+ synthase: nadE (GDS87_21410).

Further reactions
  Nicotinate D-ribonucleotide <=> Nicotinate. Nicotinate D-ribonucleotide + Diphosphate + ADP + Orthophosphate <=> Nicotinate + 5-Phospho-alpha-D-ribose 1-diphosphate + ATP + H2O + H+ (R01724, EC 6.3.4.21). Catalysed by nicotinate phosphoribosyltransferase: GDS87_01295, GDS87_21415.
  Nicotinate D-ribonucleoside <=> Nicotinate. Nicotinate D-ribonucleoside + Orthophosphate <=> Nicotinate + alpha-D-Ribose 1-phosphate + H+ (R02295, EC 2.4.2.1). Catalysed by purine-nucleoside phosphorylase: deoD (GDS87_11485).
  Nicotinamide D-ribonucleotide <=> NAD+. ATP + Nicotinamide D-ribonucleotide <=> Diphosphate + NAD+ (R00137, EC 2.7.7.18). Catalysed by nicotinate-nucleotide adenylyltransferase: nadD, GDS87_16540.
  NAD+ => NADP+. ATP + NAD+ <=> ADP + NADP+ (R00104, EC 2.7.1.23). Catalysed by NAD+ kinase: GDS87_03780.
  NAD+ => Nicotinamide. NAD+ + Histone N6-acetyl-L-lysine + H2O <=> Nicotinamide + Histone-L-lysine + O-Acetyl-ADP-ribose + H+ (R10633, EC 2.3.1.286). Catalysed by NAD-dependent protein deacetylase/lipoamidase: GDS87_13730.
  NAD+ => Nicotinamide. NAD+ + Protein N6-acetyl-L-lysine + H2O <=> Nicotinamide + Protein lysine + O-Acetyl-ADP-ribose + H+ (R10634, EC 2.3.1.286). Catalysed by NAD-dependent protein deacetylase/lipoamidase: GDS87_13730.
  Nicotinamide-beta-riboside <=> Nicotinamide. Nicotinamide-beta-riboside + Orthophosphate <=> Nicotinamide + alpha-D-Ribose 1-phosphate (R02294, EC 2.4.2.1). Catalysed by purine-nucleoside phosphorylase: deoD.

The pathway described above: Nicotinate and nicotinamide metabolism - Lysinibacillus pakistanensis
KEGG pathway lpak00760
Class: Metabolism > Metabolism of cofactors and vitamins

Modules complete in this genome
  NAD biosynthesis, aspartate => quinolinate => NAD (M00115)
